# Photosynthesis > photophosphorylation > photosystem II > assembly > psbJ/psbN-translation activator (LPE1)

Organism: Spirodela polyrhiza
Source: MapMan bin assignment (PLAZA 5.0)

Genes assigned to this bin (1):
- Spipo0G0122900

Identifier: 1.1.1.3.20
Parent bin: Photosynthesis > photophosphorylation > photosystem II > assembly
